# 2-Oxopent-4-enoate Metabolism 2 (SMP0122224, PW123532)

Organism: Pseudomonas aeruginosa
Category: Metabolite Pathway / Metabolic
Propagated by homology from SMP0002049

## Summary
The pathway starts with trans-cinnamate interacting with a hydrogen ion, an oxygen molecule, and a NADH through a cinnamate dioxygenase resulting in a NAD and a Cis-3-(3-carboxyethyl)-3,5-cyclohexadiene-1,2-diol which then interact together through a 2,3-dihydroxy-2,3-dihydrophenylpropionate dehydrogenase resulting in the release of a hydrogen ion, an NADH molecule and a 2,3 dihydroxy-trans-cinnamate. The second way by which the 2,3 dihydroxy-trans-cinnamate is acquired is through a 3-hydroxy-trans-cinnamate interacting with a hydrogen ion, a NADH and an oxygen molecule through a 3-(3-hydroxyphenyl)propionate 2-hydroxylase resulting in the release of a NAD molecule, a water molecule and a 2,3-dihydroxy-trans-cinnamate. The compound 2,3 dihydroxy-trans-cinnamate then interacts with an oxygen molecule through a 2,3-dihydroxyphenylpropionate 1,2-dioxygenase resulting in a hydrogen ion and a 2-hydroxy-6-oxonona-2,4,7-triene-1,9-dioate. The latter compound then interacts with a water molecule through a 2-hydroxy-6-oxononatrienedioate hydrolase resulting in a release of a hydrogen ion, a fumarate molecule and (2Z)-2-hydroxypenta-2,4-dienoate. The latter compound reacts spontaneously to isomerize into a 2-oxopent-4-enoate. This compound is then hydrated through a 2-oxopent-4-enoate hydratase resulting in a 4-hydroxy-2-oxopentanoate. This compound then interacts with a 4-hydroxy-2-ketovalerate aldolase resulting in the release of a pyruvate, and an acetaldehyde. The acetaldehyde then interacts with a coenzyme A and a NAD molecule through a acetaldehyde dehydrogenase resulting in a hydrogen ion, a NADH and an acetyl-coa which can be incorporated into the TCA cycle

## Reactions
1. NADH + Hydrogen Ion + Oxygen + trans-Cinnamic acid => NAD + Cis-3-(3-carboxyethyl)-3,5-cyclohexadiene-1,2-diol; catalyst: 3-phenylpropionate dioxygenase system (hybD)
2. NAD + Cis-3-(3-carboxyethyl)-3,5-cyclohexadiene-1,2-diol => NADH + Hydrogen Ion + 2-Hydroxy-3-(4-hydroxyphenyl)propenoic acid; EC 1.2.1.10
3. Oxygen + 2-Hydroxy-3-(4-hydroxyphenyl)propenoic acid => Hydrogen Ion + 2-Hydroxy-6-ketononatrienedioate; catalyst: 2,3-dihydroxyphenylpropionate 1,2-dioxygenase; EC 1.13.11.16
4. Water + 2-Hydroxy-6-ketononatrienedioate => 2-Hydroxy-2,4-pentadienoate + Hydrogen Ion + Fumaric acid; catalyst: 2-hydroxy-6-oxononatrienedioate hydrolase (nahN); EC 3.7.1.14
5. 2-Hydroxy-2,4-pentadienoate => 2-oxopent-4-enoate; spontaneous
6. 2-oxopent-4-enoate => Water + 4-hydroxy-2-oxopentanoate; catalyst: 2-hydroxypentadienoate hydratase (nahK); EC 4.2.1.80
7. 4-hydroxy-2-oxopentanoate => Pyruvic acid + Acetaldehyde; catalyst: Uncharacterized protein; EC 4.1.3.39
8. Coenzyme A + NAD + Acetaldehyde => NADH + Hydrogen Ion + Acetyl-CoA; catalyst: Acetaldehyde dehydrogenase (nahO); EC 1.2.1.10
9. NADH + Hydrogen Ion + Oxygen + 3-(3-Hydroxyphenyl)propanoic acid => 3-(2,3-dihydroxyphenyl)propanoate + Water + NAD; catalyst: 3-(3-hydroxy-phenyl)propionate hydroxylase; EC 1.14.13.127
10. 3-(2,3-dihydroxyphenyl)propanoate + Oxygen => Hydrogen Ion + 2-Hydroxy-6-ketononadienedicarboxylate; catalyst: 2,3-dihydroxyphenylpropionate 1,2-dioxygenase
11. Water + 2-Hydroxy-6-ketononadienedicarboxylate => Succinic acid + (2Z)-2-hydroxypenta-2,4-dienoate + Hydrogen Ion; catalyst: 2-hydroxy-6-oxononatrienedioate hydrolase (nahN)
12. (2Z)-2-hydroxypenta-2,4-dienoate => 2-oxopent-4-enoate; spontaneous
13. NADH + Hydrogen Ion + Oxygen + m-Coumaric acid => Water + NAD + 2-Hydroxy-3-(4-hydroxyphenyl)propenoic acid; catalyst: 3-(3-hydroxy-phenyl)propionate hydroxylase; EC 1.14.13.127

## Proteins
3-(3-hydroxy-phenyl)propionate hydroxylase; Putative uncharacterized protein (Q7X5N2); 2-hydroxybenzoate 5-hydroxylase ferredoxin (hybD, O87620); 4-oxalocrotonate decarboxylase (nahK, C8CEC5); Hydoroxymuconic semialdehyde hydrolase (nahN, C8CEC1); Acetaldehyde dehydrogenase (nahO, C8CEC3); Uncharacterized protein (Q9AGI0)

## Metabolites
(2Z)-2-hydroxypenta-2,4-dienoate; 2-Hydroxy-2,4-pentadienoate; 2-Hydroxy-3-(4-hydroxyphenyl)propenoic acid; 2-Hydroxy-6-ketononadienedicarboxylate; 2-Hydroxy-6-ketononatrienedioate; 2-oxopent-4-enoate; 3-(2,3-dihydroxyphenyl)propanoate; 3-(3-Hydroxyphenyl)propanoic acid; 4-hydroxy-2-oxopentanoate; Acetaldehyde; Acetyl-CoA; Cis-3-(3-carboxyethyl)-3,5-cyclohexadiene-1,2-diol; Coenzyme A; Fumaric acid; Hydrogen Ion; NAD; NADH; Oxygen; Pyruvic acid; Succinic acid; Water; m-Coumaric acid; trans-Cinnamic acid

## References
PMID 10984043, PMID 14574114, PMID 12730186, PMID 7934833